A KEGG organism pathway
Organism: Actibacterium sp. EMB200-NS6 (Prokaryotes > Bacteria > Alphaproteobacteria > Actibacterium)
Derived from the reference map by orthology, which does not show that the pathway is active here.
Only part of this genome's gene assignments is listed here.

Interactions and regulation (reference wiring, genes placed by orthology):
Sulfate/Thiosulfate is linked to TQ29_16100 [cysU] (relation type not given).
Orthophosphate is linked to the complex of pstB/TQ29_08765 [pstB] + TQ29_00425 [pstS]/TQ29_08750 [pstS] (relation type not given).
Nitrate/Nitrite/Cyanate is linked to the complex of TQ29_04215 [nrtC] + TQ29_04210 [nrtB] + TQ29_04205 [nrtA] (relation type not given).
Orthophosphoric monoester is linked to TQ29_11185 [phnC]/TQ29_11195 [phnC]/TQ29_11405 [phnC] (relation type not given).
Capsular polysaccharide is linked to TQ29_10130 [kpsT]/TQ29_17340 [kpsT] (relation type not given).
Alkanesulfonate is linked to TQ29_14775 [ssuB] (relation type not given).
4-Amino-5-hydroxymethyl-2-methylpyrimidine/N-Formyl-4-amino-5-aminomethyl-2-methylpyrimidine is linked to TQ29_09740 [thiY] (relation type not given).
Spermidine/Putrescine is linked to the complex of TQ29_03515 [potA]/TQ29_13900 [potA] + TQ29_03505 [potC] (relation type not given).
Thiamine is linked to TQ29_17245 [thiQ] (relation type not given).
Fe3+ is linked to TQ29_06465 [afuC] (relation type not given).
Molybdate is linked to the complex of TQ29_03325 [modC] + TQ29_04905 [modB] (relation type not given).
L-Amino acid is linked to the complex of TQ29_02125 [aapP] + TQ29_02120 [aapM] (relation type not given).
Putrescine is linked to the complex of TQ29_11965 [potI] + TQ29_11955 [potG] + TQ29_11960 [potH] (relation type not given).
Lipopolysaccharide is linked to the complex of TQ29_00510 [lptB] + TQ29_07540 [lptG] + TQ29_07545 [lptF] (relation type not given).
Heme is linked to TQ29_10390 [ccmA] (relation type not given).
Betaine/Choline/L-Proline is linked to TQ29_03570 [proV] (relation type not given).
L-Valine/L-Leucine/L-Isoleucine is linked to the complex of TQ29_15770 [livG] + TQ29_02910 [livM] + TQ29_13015 [livK] (relation type not given).
Urea is linked to TQ29_08350 [urtB] (relation type not given).
Oligopeptide is linked to the complex of oppD + oppB (relation type not given).
Adenosine/Inosine/Uridine is linked to the complex of TQ29_02545 [nupA] + TQ29_11490 [nupB] (relation type not given).
Zinc cation is linked to the complex of znuC + TQ29_13590 [znuB] (relation type not given).
AI-2/D-Ribose/D-Xylose is linked to the complex of TQ29_12525 [rbsA]/TQ29_12645 [rbsA]/TQ29_12660 [rbsA] + TQ29_12530 [rbsC]/TQ29_12640 [rbsC]/TQ29_12650 [rbsC] (relation type not given).
Biotin is linked to TQ29_07985 [bioY] (relation type not given).
Biotin is linked to TQ29_07985 [bioY] (relation type not given).

Genes:
TQ29_15770: hypothetical protein [K01995]
TQ29_02910: branched-chain amino acid ABC transporter permease [K01998]
TQ29_13015: branched-chain amino acid ABC transporter substrate-binding protein [K01999]
TQ29_03570: hemolysin [K02000; EC 7.6.2.9]
TQ29_06465: ABC transporter ATPase [K02010; EC 7.2.2.7]
TQ29_03325: molybdenum ABC transporter ATP-binding protein [K02017; EC 7.3.2.5]
TQ29_04905: hypothetical protein [K02018]
TQ29_08765: phosphate ABC transporter ATP-binding protein [K02036; EC 7.3.2.1]
pstB (TQ29_13950): phosphate ABC transporter ATP-binding protein [K02036; EC 7.3.2.1]
TQ29_00425: cell envelope biogenesis protein OmpA [K02040]
TQ29_08750: phosphonate ABC transporter substrate-binding protein [K02040]
TQ29_11185: ABC transporter [K02041; EC 7.3.2.2]
TQ29_11195: phosphonate ABC transporter ATP-binding protein [K02041; EC 7.3.2.2]
TQ29_11405: phosphonate ABC transporter ATP-binding protein [K02041; EC 7.3.2.2]
TQ29_16100: sulfate ABC transporter permease [K02046]
TQ29_17245: thiamine ABC transporter ATP-binding protein [K02062; EC 7.6.2.15]
TQ29_10390: cytochrome C biogenesis protein CcmA [K02193; EC 7.6.2.5]
TQ29_07985: acetyl-COA carboxylase [K03523]
TQ29_00510: ABC transporter ATP-binding protein [K06861; EC 7.5.2.5]
TQ29_07545: permease [K07091]
TQ29_10130: ABC transporter [K09689; EC 7.6.2.12]
TQ29_17340: ABC transporter ATP-binding protein [K09689; EC 7.6.2.12]
TQ29_15180: cell division protein FtsX [K09811]
TQ29_13590: membrane protein [K09816]
znuC (TQ29_13595): zinc ABC transporter ATPase [K09817; EC 7.2.2.20]
TQ29_02120: amino acid ABC transporter permease [K09971]
TQ29_02125: ABC transporter ATP-binding protein [K09972; EC 7.4.2.1]
TQ29_12530: ABC transporter permease [K10440]
TQ29_12640: hypothetical protein [K10440]
TQ29_12650: ABC transporter permease [K10440]
TQ29_12525: hypothetical protein [K10441; EC 7.5.2.7]
TQ29_12645: hypothetical protein [K10441; EC 7.5.2.7]
TQ29_12660: hypothetical protein [K10441; EC 7.5.2.7]
TQ29_03505: ABC transporter permease [K11070]
TQ29_03515: ABC transporter ATP-binding protein [K11072; EC 7.6.2.11]
TQ29_13900: ABC transporter ATP-binding protein [K11072; EC 7.6.2.11]
TQ29_11965: spermidine/putrescine ABC transporter permease [K11074]
TQ29_11960: putrescine/spermidine ABC transporter permease [K11075]
TQ29_11955: ABC transporter ATP-binding protein [K11076; EC 7.6.2.16]
TQ29_12170: ABC transporter ATP-binding protein [K11085; EC 7.5.2.6]
TQ29_07540: permease [K11720]
TQ29_08350: urea ABC transporter permease [K11960]
TQ29_14775: hypothetical protein [K15555; EC 7.6.2.14]
TQ29_04205: nitrate ABC transporter substrate-binding protein [K15576]
TQ29_04210: nitrate ABC transporter permease [K15577]
TQ29_04215: ABC transporter ATPase [K15578; EC 7.3.2.4]
oppB (TQ29_07900): oligopeptide transport system permease protein [K15581]
oppD (TQ29_07890): oligopeptide transport system ATP-binding protein [K15583]
TQ29_09740: ABC transporter ATP-binding protein [K15598]
TQ29_13660: hypothetical protein [K16012]
TQ29_16095: sulfate transporter subunit [K23163]
TQ29_11490: ABC transporter permease [K23535]
TQ29_02545: heme ABC transporter ATP-binding protein [K23537]

Name of this pathway: ABC transporters - Actibacterium sp. EMB200-NS6
KEGG pathway con02010
Class: Environmental Information Processing > Membrane transport
